Organism: Bradyrhizobium icense. Proteins placed by automatic annotation (unreviewed entries).

Member: acyl phosphate:glycerol-3-phosphate acyltransferase (EC 2.3.1.275). Genes: plsY (LMTR13_17940, A0A1B1UG80)
  an acyl phosphate + sn-glycerol 3-phosphate = a 1-acyl-sn-glycero-3-phosphate + phosphate [RHEA:34075]
Member: phosphate acyltransferase (EC 2.3.1.274). Genes: plsX (LMTR13_18380, A0A1B1UGG2)
  a fatty acyl-[ACP] + phosphate = an acyl phosphate + holo-[ACP] [RHEA:42292]

Pathway: phospholipid metabolism (lipid metabolism) in Bradyrhizobium icense.
